L-homocysteine biosynthesis in Saitoella complicata NRRL Y-17804

Class: Amino-acid biosynthesis. Proteins placed by automatic annotation (unreviewed entries).

Sub-pathway: L-homocysteine from S-adenosyl-L-homocysteine
Step 1 of 1: adenosylhomocysteinase (EC 3.13.2.1). Genes: G7K_5199-t1 (A0A0E9NMH7)
  S-adenosyl-L-homocysteine + H2O = L-homocysteine + adenosine [RHEA:21708]
